AMP biosynthesis via salvage pathway in Heliorestis acidaminivorans

Class: Purine metabolism. Proteins placed by automatic annotation (unreviewed entries).

Sub-pathway: AMP from ADP
Step 1 of 1: adenylate kinase (EC 2.7.4.3). Genes: adk (F9B85_12510, A0A6I0ENP0)
  AMP + ATP = 2 ADP [RHEA:12973]
